EMBL GEMs Bacillus hemicellulosilyticus JCM 9152: Butanoate metabolism
Organism: Bacillus hemicellulosilyticus JCM 9152
5 reactions and 3 genes.
The model file names no subsystems; reactions are grouped by the subsystem or pathway that their identifiers have in BiGG, VMH, KEGG or MetaCyc, so a group may be only a fragment of its pathway.

reaction | equation | compartment | EC | gene rule | PMID
ACTD: Acetoin dehydrogenase | Nicotinamide adenine dinucleotide + R Acetoin => H+ + Nicotinamide adenine dinucleotide - reduced + Diacetyl | cytosol | 1.1.1.303 | WP_035345321.1 | -
ACTDa: Acetoin dehydrogenase | Nicotinamide adenine dinucleotide phosphate + R Acetoin => H+ + Nicotinamide adenine dinucleotide phosphate - reduced + Diacetyl | cytosol | - | WP_035345321.1 | -
BUTKr: Butyrate kinase | ATP + Butyrate (n-C4:0) => ADP + Butanoyl phosphate | cytosol | 2.7.2.7 | - | -
PBUTT: Phosphate butyryltransferase | Butanoyl-CoA + Phosphate <=> Coenzyme A + Butanoyl phosphate | cytosol | 2.3.1.19 | WP_035344624.1 | -
HCO3E: HCO3 equilibration reaction | CO2 + H2O <=> H+ + Bicarbonate | cytosol | 4.2.1.1 | WP_081728102.1 (can also be spontaneous) | -